MapMan bin: Cell cycle organisation > mitosis and meiosis > meiotic recombination > meiotic crossover > class II interference-insensitive crossover pathway > MUS81-independent pathway > endonuclease (FAN1)
Species: Elaeis guineensis
Database: MapMan bin assignment (PLAZA 5.0)
Identifier: 13.3.5.5.2.2.1
Parent bin: Cell cycle organisation > mitosis and meiosis > meiotic recombination > meiotic crossover > class II interference-insensitive crossover pathway > MUS81-independent pathway

Genes assigned to this bin (2):
- p5.00_sc00418_p0001
- p5.00_sc00418_p0002
